Glutamate metabolism in Acinetobacter celticus ANC 4603
Subsystem of EMBL GEMs Acinetobacter celticus ANC 4603, a genome-scale metabolic model of Acinetobacter celticus ANC 4603. It holds 6 reactions and 7 genes.
The model file names no subsystems; reactions are grouped by the subsystem or pathway that their identifiers have in BiGG, VMH, KEGG or MetaCyc, so a group may be only a fragment of its pathway.

1. Glutaminase (GLUNpp), EC 6.3.5.5
   L-Glutamine + H2O -> L-Glutamate + Ammonium  (periplasm)
   Genes: WP_068885944.1

2. Glutamine synthetase (GLNS), EC 6.3.1.2
   ATP + L-Glutamate + Ammonium -> ADP + L-Glutamine + H+ + Phosphate  (cytosol)
   Genes: WP_068887444.1

3. Glutaminase (GLUN), EC 6.3.5.5
   L-Glutamine + H2O -> L-Glutamate + Ammonium  (cytosol)
   Genes: WP_068889737.1

4. Glutamate dehydrogenase  NAD (GLUDxi), EC 1.4.1.4
   L-Glutamate + H2O + NAD+ -> 2-Oxoglutarate + H+ + NADH + Ammonium  (cytosol)
   Genes: WP_068886079.1 or WP_068888632.1

5. Glutamate dehydrogenase (NADP) (GLUDy), EC 1.4.1.4
   L-Glutamate + H2O + NADP+ <-> 2-Oxoglutarate + H+ + NADPH + Ammonium  (cytosol)
   Genes: WP_068886079.1 or WP_068888632.1

6. Glutamate synthase (NADPH) (GLUSy), EC 1.4.1.13
   2-Oxoglutarate + L-Glutamine + H+ + NADPH -> 2 L-Glutamate + NADP+  (cytosol)
   Genes: WP_068889178.1 and WP_068889180.1